Ether lipid metabolism - Pyrenophora teres
KEGG pathway pte00565
Organism: Pyrenophora teres (Eukaryotes > Fungi > Ascomycetes > Dothideomycetes)
Genes are placed on KEGG's reference pathway by orthology. The organism may not use every step.
Class: Metabolism > Lipid metabolism

Reactions:
- O-1-Alk-1-enyl-2-acyl-sn-glycero-3-phosphoethanolamine => 1-(1-Alkenyl)-sn-glycero-3-phosphoethanolamine. O-1-Alk-1-enyl-2-acyl-sn-glycero-3-phosphoethanolamine + H2O <=> 1-(1-Alkenyl)-sn-glycero-3-phosphoethanolamine + Carboxylate (R07379, EC 3.1.1.4). Catalysed by TAG lipase / steryl ester hydrolase / phospholipase A2 / LPA acyltransferase: PTT_20213; cytosolic phospholipase A2: PTT_15862.
- O-1-Alk-1-enyl-2-acyl-sn-glycero-3-phosphoethanolamine <=> 1-Alkenyl-2-acylglycerol. O-1-Alk-1-enyl-2-acyl-sn-glycero-3-phosphoethanolamine + CMP <=> 1-Alkenyl-2-acylglycerol + CDP-ethanolamine (R07384, EC 2.7.8.1). Catalysed by ethanolaminephosphotransferase: PTT_09255, PTT_09962.
- O-1-Alk-1-enyl-2-acyl-sn-glycero-3-phosphoethanolamine => 2-Acyl-1-(1-alkenyl)-sn-glycero-3-phosphate. O-1-Alk-1-enyl-2-acyl-sn-glycero-3-phosphoethanolamine + H2O <=> 2-Acyl-1-(1-alkenyl)-sn-glycero-3-phosphate + Ethanolamine (R07385, EC 3.1.4.4). Catalysed by phospholipase D1/2: PTT_07153, PTT_11761, PTT_13137.
- 2-Acetyl-1-alkyl-sn-glycero-3-phosphocholine => 1-Organyl-2-lyso-sn-glycero-3-phosphocholine. 2-Acetyl-1-alkyl-sn-glycero-3-phosphocholine + H2O <=> 1-Organyl-2-lyso-sn-glycero-3-phosphocholine + Acetate (R04452, EC 3.1.1.47). Catalysed by platelet-activating factor acetylhydrolase: PTT_11478, PTT_13425, PTT_17842; platelet-activating factor acetylhydrolase IB subunit alpha: PTT_09459.
- 1-Organyl-2-lyso-sn-glycero-3-phosphocholine => 2-Acetyl-1-alkyl-sn-glycero-3-phosphocholine. Acetyl-CoA + 1-Organyl-2-lyso-sn-glycero-3-phosphocholine <=> CoA + 2-Acetyl-1-alkyl-sn-glycero-3-phosphocholine (R03437, EC 2.3.1.67). Catalysed by lysophospholipid acyltransferase: PTT_16886.
- 1-Radyl-2-acyl-sn-glycero-3-phosphocholine => 1-Organyl-2-lyso-sn-glycero-3-phosphocholine. 1-Radyl-2-acyl-sn-glycero-3-phosphocholine + H2O <=> 1-Organyl-2-lyso-sn-glycero-3-phosphocholine + Carboxylate (R07387, EC 3.1.1.4). Catalysed by TAG lipase / steryl ester hydrolase / phospholipase A2 / LPA acyltransferase: PTT_20213; cytosolic phospholipase A2: PTT_15862.
- 1-Alkyl-2-acylglycerol => 1-Alkyl-2-acylglycerophosphoethanolamine. CDP-ethanolamine + 1-Alkyl-2-acylglycerol <=> CMP + 1-Alkyl-2-acylglycerophosphoethanolamine (R06364, EC 2.7.8.1). Catalysed by ethanolaminephosphotransferase: PTT_09255, PTT_09962.
- O-Alkylglycerone phosphate => 1-Alkyl-sn-glycero-3-phosphate. 1-Alkyl-sn-glycero-3-phosphate + NADP+ <=> O-Alkylglycerone phosphate + NADPH + H+ (R04360, EC 1.1.1.101). Catalysed by 1-acylglycerone phosphate reductase: PTT_00417.
